Organism: Drosophila erecta. Proteins placed by automatic annotation (unreviewed entries).

Sub-pathway: GDP-L-fucose from GDP-alpha-D-mannose
Step 1 of 2: GDP-mannose 4,6-dehydratase (EC 4.2.1.47). Genes: Dere\GG24331 (Dere_GG24331, B3N4D3)
  GDP-alpha-D-mannose = GDP-4-dehydro-alpha-D-rhamnose + H2O [RHEA:23820]

Not placed at a step:
Other members. Genes: Dere\GG20086 (Dere_GG20086, B3NNY3)

Pathway: GDP-L-fucose biosynthesis via de novo pathway (nucleotide-sugar biosynthesis) in Drosophila erecta.
